# Protein homeostasis > autophagy > phagophore expansion > ATG8-binding cargo receptor activities > cargo receptor protein (NBR1)

Organism: Punica granatum
Source: MapMan bin assignment (PLAZA 5.0)

Genes assigned to this bin (1):
- PGR044G1972

Identifier: 19.3.3.1.2
Parent bin: Protein homeostasis > autophagy > phagophore expansion > ATG8-binding cargo receptor activities
